DNA replication in Methanoculleus taiwanensis

Class: Genetic information processing. Proteins placed by automatic annotation (unreviewed entries).

Member: ribonucleoside-diphosphate reductase (EC 1.17.4.1). Genes: ABH15_03785 (A0A498H6G2)
  a 2'-deoxyribonucleoside 5'-diphosphate + [thioredoxin]-disulfide + H2O = a ribonucleoside 5'-diphosphate + [thioredoxin]-dithiol [RHEA:23252]
